Gut microbiome atlas model msp_1304: genome-scale metabolic model of unclassified RF39 Mollicutes (metagenomic species pangenome msp_1304)
An automatically built model of a metagenomic species pangenome from the Human Gut Microbiome Atlas. It has no gene rules.

The model has 939 reactions, 1023 metabolites and 0 genes. Metabolites by compartment: cytosol 910, boundary 112, extracellularC 1.
The model file names no subsystems; reactions are grouped by the subsystem or pathway that their identifiers have in BiGG, VMH, KEGG or MetaCyc, so a group may be only a fragment of its pathway.

Subsystems (reactions, genes):
- Reactions with no subsystem: 294, 0
- Transport: 112, 0
- Exchange and demand reactions: 106, 0
- Purine metabolism: 39, 0
- Pyrimidine metabolism: 30, 0
- Aminoacyl-tRNA biosynthesis: 17, 0
- Cysteine and methionine metabolism: 16, 0
- Glycolysis / Gluconeogenesis: 15, 0
- Nicotinate and nicotinamide metabolism: 13, 0
- Peptidoglycan biosynthesis: 13, 0
- Pyruvate metabolism: 12, 0
- One carbon pool by folate: 12, 0
- Porphyrin and chlorophyll metabolism: 11, 0
- Phenylalanine, tyrosine and tryptophan biosynthesis: 11, 0
- Fatty acid biosynthesis: 10, 0
- Glycerophospholipid metabolism: 10, 0
- Pentose phosphate pathway: 10, 0
- Lysine biosynthesis: 10, 0
- Amino sugar and nucleotide sugar metabolism: 9, 0
- Arginine and proline metabolism: 9, 0
- Terpenoid backbone biosynthesis: 9, 0
- Glycine, serine and threonine metabolism: 8, 0
- Thiamine metabolism: 8, 0
- Glycerolipid metabolism: 8, 0
- Riboflavin metabolism: 7, 0
- Alanine, aspartate and glutamate metabolism: 7, 0
- Pantothenate and CoA biosynthesis: 6, 0
- Ubiquinone and other terpenoid-quinone biosynthesis: 6, 0
- Glyoxylate and dicarboxylate metabolism: 5, 0
- Propanoate metabolism: 5, 0
- Starch and sucrose metabolism: 4, 0
- Galactose metabolism: 4, 0
- Tryptophan metabolism: 4, 0
- Fatty Acid Degradation: 4, 0
- Tyrosine metabolism: 4, 0
- Drug metabolism - other enzymes: 4, 0
- Phenylalanine metabolism: 3, 0
- Taurine and hypotaurine metabolism: 3, 0
- D-Glutamine and D-glutamate metabolism: 3, 0
- Citrate cycle (TCA cycle): 3, 0
- Glutathione metabolism: 3, 0
- Carbon fixation in photosynthetic organisms: 3, 0
- Fructose and mannose metabolism: 3, 0
- Streptomycin biosynthesis: 3, 0
- Nitrotoluene degradation: 3, 0
- Retinol metabolism: 3, 0
- Vitamin B6 metabolism: 2, 0
- D-Alanine metabolism: 2, 0
- Sulfur metabolism: 2, 0
- Methane metabolism: 2, 0
- Butanoate metabolism: 2, 0
- Inositol phosphate metabolism: 2, 0
- Pentose and glucuronate interconversions: 2, 0
- Benzoate degradation: 2, 0
- Selenocompound metabolism: 2, 0
- Naphthalene degradation: 2, 0
- Ether lipid metabolism: 2, 0
- Chloroalkane and chloroalkene degradation: 2, 0
- (aminomethyl)phosphonate degradation: 1, 0
- Tropane, piperidine and pyridine alkaloid biosynthesis: 1, 0
- Nitrogen metabolism: 1, 0
- pyruvate fermentation to acetate and lactate I: 1, 0
- superoxide radicals degradation: 1, 0
- Synthesis and degradation of ketone bodies: 1, 0
- Aminobenzoate degradation: 1, 0
- sedoheptulose bisphosphate bypass: 1, 0
- Valine, leucine and isoleucine degradation: 1, 0
- homospermidine biosynthesis: 1, 0
- L-lysine biosynthesis I: 1, 0
- Lysine degradation: 1, 0
- C5-Branched dibasic acid metabolism: 1, 0
- Phosphonate and phosphinate metabolism: 1, 0
- methylglyoxal degradation VI: 1, 0
- D-Arginine and D-ornithine metabolism: 1, 0
- Folate biosynthesis: 1, 0
- Styrene degradation: 1, 0
- poly(ribitol phosphate) wall teichoic acid biosynthesis I (B. subtilis): 1, 0
- Xylene degradation: 1, 0
- Phenylpropanoid biosynthesis: 1, 0
- Biosynthesis of ansamycins: 1, 0
- long-chain fatty acid activation: 1, 0
- Glycosphingolipid biosynthesis - ganglio series: 1, 0
- Penicillin and cephalosporin biosynthesis: 1, 0
- vancomycin resistance I: 1, 0
- Ascorbate and aldarate metabolism: 1, 0
- Biosynthesis of unsaturated fatty acids: 1, 0
- enterobacterial common antigen biosynthesis: 1, 0
- spermine and spermidine degradation I: 1, 0
- ketogluconate metabolism: 1, 0
- ATP biosynthesis: 1, 0
- L-leucine degradation I: 1, 0

Biomass reaction Biomass_Bacteria: 54.613 H2O + 59.98 ATP + 0.001787 NAD + 4.5e-05 NADH + 0.000335 NADPH + 0.000112 NADP + 0.000168 CoA + 0.01128 NH3 + 0.000223 FAD + 0.000223 Pyridoxal phosphate + 0.000223 S-Adenosyl-L-methionine + 0.000279 Acetyl-CoA + 0.2557 L-Glutamate + 0.000223 Heme + 0.003008 Mn2+ + 0.5953 Glycine + 0.003008 Zn2+ + 0.4991 L-Alanine + 0.2091 GTP + 0.3334 L-Lysine + 0.2342 L-Aspartate + 0.000223 GSH + 0.00376 Sulfate + 0.2874 L-Arginine + 0.1298 CTP + 0.2557 L-Glutamine + 0.2097 L-Serine + 0.000223 TPP + 0.003008 Cu2+ + 0.1493 L-Methionine + 0.1401 UTP + 0.004512 Ca2+ + 0.05523 L-Tryptophan + 0.18 L-Phenylalanine + 0.134 L-Tyrosine + 3.1e-05 Malonyl-CoA + 9.8e-05 Succinyl-CoA + 0.08899 L-Cysteine + 0.000223 Tetrahydrofolate + 0.004512 Cl- + 0.4378 L-Leucine + 0.02481 dATP + 0.03327 Putrescine + 0.0921 L-Histidine + 0.000223 5-10-Methylenetetrahydrofolate + 0.2148 L-Proline + 0.2342 L-Asparagine + 0.003008 Co2+ + 0.4119 L-Valine + 0.2465 L-Threonine + 0.000223 10-Formyltetrahydrofolate + 0.000223 Chorismate + 0.000223 Riboflavin + 0.02561 dGTP + 0.007519 Mg + 0.006744 Spermidine + 0.2823 L-Isoleucine + 0.000223 5-Methyltetrahydrofolate + 0.02561 dCTP + 0.02481 TTP + 0.000223 Siroheme + 5.5e-05 Bactoprenyl diphosphate + 0.006767 Fe2+ + 0.006767 fe3 + 0.001345 two linked disacharide tripeptide murein units (uncrosslinked, middle of chain) + 0.000605 two disacharide linked murein units, tripeptide crosslinked tetrapeptide (A2pm->D-ala) (middle of chain) + 0.005381 two linked disacharide tetrapeptide murein units (uncrosslinked, middle of chain) + 0.005448 two disacharide linked murein units, tetrapeptide corsslinked tetrapeptide (A2pm->D-ala) (middle of chain) + 0.000673 three disacharide linked murein units (tetrapeptide crosslinked tetrapeptide (A2pm->D-ala) & tetrapeptide corsslinked tetrapeptide (A2pm->D-ala)) (middle of chain) => 59.81 ADP + 58.8062 Phosphate + 0.7498 PPi + 59.81 H+ + Biomass